AGORA2 Paludibacter propionicigenes WB4: Cell wall biosynthesis
Organism: Paludibacter propionicigenes WB4
29 reactions and 18 genes.
Reactions are grouped by the subsystem they have in other AGORA2 strains.

reaction | equation | compartment | EC | gene rule | PMID
Ethanolamine ammonia-lyase | Ethanolamine => Acetaldehyde + Ammonium | cytoplasm | 4.3.1.7 | PALPR_RS00780 or PALPR_RS00785 | -
glucosamine-1-phosphate N-acetyltransferase | Acetyl-CoA + D-Glucosamine 1-phosphate => N-Acetyl-D-glucosamine 1-phosphate + CoA + H+ | cytoplasm | 2.3.1.157 | - | -
Hexadecanoyl(palmitoyl)-glycerol-3-phosphate O-acyltransferase | Glycerol 3-phosphate + fa6coa,Iso-C16:0 CoA Isohexadecanoyl-CoA <=> 1-hexadecanoyl-sn-glycerol 3-phosphate + CoA | cytoplasm | - | unknown gene and PALPR_RS00155 | -
phosphoglucosamine mutase | D-Glucosamine 1-phosphate <=> D-Glucosamine 6-phosphate | cytoplasm | 5.4.2.10 | PALPR_RS00830 | -
Stearoyl-glycerol-3-phosphate O-acyltransferase | Glycerol 3-phosphate + Stearoyl-CoA (n-C18:0CoA) => 1-octadecanoyl-sn-glycerol 3-phosphate + CoA | cytoplasm | - | unknown gene and PALPR_RS00155 | -
Tetradecanoyl-CoA(myristoyl)-glycerol-3-phosphate O-acyltransferase | Glycerol 3-phosphate + Tetradecanoyl-CoA (n-C14:0CoA) <=> 1-tetradecanoyl-sn-glycerol 3-phosphate + CoA | cytoplasm | - | unknown gene and PALPR_RS00155 | -
DTDP-4-Dehydrorhamnose 3, 5-Epimerase | dTDP-4-dehydro-6-deoxy-alpha-D-glucose(2-) => dTDP-4-dehydro-6-deoxy-L-mannose(2-) | cytoplasm | 5.1.3.13 | PALPR_RS02045 or PALPR_RS06055 | -
myristoyl-lipoteichoic acid synthesis (n=24), linked, N-acetylglucosamine substituted | Myristoyllipoteichoic acid (n=24), linked, unsubstituted + 24 UDP-N-acetyl-alpha-D-glucosamine(2-) <=> 24 H+ + Myristoyllipoteichoic acid (n=24), linked, N-acetyl-D-glucosamine + 24 UDP | cytoplasm | 2.7.8.- | PALPR_RS04095 | -
palmitoyl-lipoteichoic acid synthesis (n=24), linked, N-acetylglucosamine substituted | Palmitoyllipoteichoic acid (n=24), linked, unsubstituted + 24 UDP-N-acetyl-alpha-D-glucosamine(2-) <=> 24 H+ + Palmitoyllipoteichoic acid (n=24), linked, N-acetyl-D-glucosamine + 24 UDP | cytoplasm | 2.7.8.- | PALPR_RS04095 | -
stearoyl-lipoteichoic acid synthesis (n=24), linked, N-acetylglucosamine substituted | Stearoyllipoteichoic acid (n=24), linked, unsubstituted + 24 UDP-N-acetyl-alpha-D-glucosamine(2-) <=> 24 H+ + Stearoyllipoteichoic acid (n=24), linked, N-acetyl-D-glucosamine + 24 UDP | cytoplasm | 2.7.8.- | PALPR_RS04095 | -
anteisopentadecanoyl-lipoteichoic acid synthesis (n=24), linked, N-acetylglucosamine substituted | Anteisopentadecanoyllipoteichoic acid (n=24), linked, unsubstituted + 24 UDP-N-acetyl-alpha-D-glucosamine(2-) <=> Anteisopentadecanoyllipoteichoic acid (n=24), linked, N-acetyl-D-glucosamine + 24 H+ + 24 UDP | cytoplasm | 2.7.8.- | PALPR_RS04095 | -
anteisoheptadecanoyl-lipoteichoic acid synthesis (n=24), linked, N-acetylglucosamine substituted | Anteisoheptadecanoyllipoteichoic acid (n=24), linked, unsubstituted + 24 UDP-N-acetyl-alpha-D-glucosamine(2-) <=> Anteisoheptadecanoyllipoteichoic acid (n=24), linked, N-acetyl-D-glucosamine + 24 H+ + 24 UDP | cytoplasm | 2.7.8.- | PALPR_RS04095 | -
isotetradecanoyl-lipoteichoic acid synthesis (n=24), linked, N-acetylglucosamine substituted | Isotetradecanoyllipoteichoic acid (n=24), linked, unsubstituted + 24 UDP-N-acetyl-alpha-D-glucosamine(2-) <=> 24 H+ + Isotetradecanoyllipoteichoic acid (n=24), linked, N-acetyl-D-glucosamine + 24 UDP | cytoplasm | 2.7.8.- | PALPR_RS04095 | -
isopentadecanoyl-lipoteichoic acid synthesis (n=24), linked, N-acetylglucosamine substituted | Isopentadecanoyllipoteichoic acid (n=24), linked, unsubstituted + 24 UDP-N-acetyl-alpha-D-glucosamine(2-) <=> 24 H+ + Isopentadecanoyllipoteichoic acid (n=24), linked, N-acetyl-D-glucosamine + 24 UDP | cytoplasm | 2.7.8.- | PALPR_RS04095 | -
isohexadecanoyl-lipoteichoic acid synthesis (n=24), linked, N-acetylglucosamine substituted | Isohexadecanoyllipoteichoic acid (n=24), linked, unsubstituted + 24 UDP-N-acetyl-alpha-D-glucosamine(2-) <=> 24 H+ + Isohexadecanoyllipoteichoic acid (n=24), linked, N-acetyl-D-glucosamine + 24 UDP | cytoplasm | 2.7.8.- | PALPR_RS04095 | -
isoheptadecanoyl-lipoteichoic acid synthesis (n=24), linked, N-acetylglucosamine substituted | Isoheptadecanoyllipoteichoic acid (n=24), linked, unsubstituted + 24 UDP-N-acetyl-alpha-D-glucosamine(2-) <=> 24 H+ + Isoheptadecanoyllipoteichoic acid (n=24), linked, N-acetyl-D-glucosamine + 24 UDP | cytoplasm | 2.7.8.- | PALPR_RS04095 | -
UDP-N-acetylenolpyruvoylglucosamine reductase | H+ + NADPH + UDP-N-acetyl-3-O-(1-carboxyvinyl)-D-glucosamine => NADP+ + UDP-N-acetylmuramate | cytoplasm | 1.1.1.158 | PALPR_RS00030 | -
UDP-N-acetylmuramoyl-L-alanine synthetase | L-alanine + ATP + UDP-N-acetylmuramate => ADP + H+ + phosphate + UDP-N-acetylmuramoyl-L-alanine | cytoplasm | 6.3.2.8 | PALPR_RS13135 or PALPR_RS07490 | -
UDP-N-acetylmuramoyl-L-alanyl-D-glutamate synthetase | ATP + D-Glutamate + UDP-N-acetylmuramoyl-L-alanine => ADP + H+ + phosphate + UDP-N-acetylmuramoyl-L-alanyl-D-glutamate | cytoplasm | 6.3.2.9 | PALPR_RS07505 | -
UDP-N-acetylmuramoyl-L-alanyl-D-glutamyl-meso-2,6-diaminopimelate synthetase | meso-2,6-Diaminoheptanedioate + ATP + UDP-N-acetylmuramoyl-L-alanyl-D-glutamate => ADP + H+ + phosphate + UDP-N-acetylmuramoyl-L-alanyl-D-gamma-glutamyl-meso-2,6-diaminopimelate | cytoplasm | 6.3.2.13 | PALPR_RS07515 | -
UDP-N-acetylmuramoyl-L-alanyl-D-glutamyl-meso-2,6-diaminopimeloyl-D-alanyl-D-alanine synthetase | D-Alanyl-D-alanine + ATP + UDP-N-acetylmuramoyl-L-alanyl-D-gamma-glutamyl-meso-2,6-diaminopimelate => ADP + H+ + phosphate + UDP-N-acetylmuramoyl-L-alanyl-D-glutamyl-meso-2,6-diaminopimeloyl-D-alanyl-D-alanine | cytoplasm | 6.3.2.15 | - | -
phospho-N-acetylmuramoyl-pentapeptide-transferase (meso-2,6-diaminopimelate) | Undecaprenyl phosphate + UDP-N-acetylmuramoyl-L-alanyl-D-glutamyl-meso-2,6-diaminopimeloyl-D-alanyl-D-alanine => Undecaprenyl-diphospho-N-acetylmuramoyl-L-alanyl-D-glutamyl-meso-2,6-diaminopimeloyl-D-alanyl-D-alanine + UMP | cytoplasm | 2.7.8.13 | PALPR_RS07510 | -
UDP-N-acetylglucosamine-N-acetylmuramyl-(pentapeptide)pyrophosphoryl-undecaprenol N-acetylglucosamine transferase | UDP-N-acetyl-alpha-D-glucosamine(2-) + Undecaprenyl-diphospho-N-acetylmuramoyl-L-alanyl-D-glutamyl-meso-2,6-diaminopimeloyl-D-alanyl-D-alanine => H+ + Undecaprenyl-diphospho-N-acetylmuramoyl-(N-acetylglucosamine)-L-ala-D-glu-meso-2,6-diaminopimeloyl-D-ala-D-ala + UDP | cytoplasm | 2.4.1.227 | PALPR_RS07495 | -
Peptidoglycan subunit synthesis | Peptidoglycan polymer (n-1 subunits) + H+ + Undecaprenyl-diphospho-N-acetylmuramoyl-(N-acetylglucosamine)-L-ala-D-glu-meso-2,6-diaminopimeloyl-D-ala-D-ala => Peptidoglycan polymer (n subunits) + CO2 + Undecaprenyl diphosphate | cytoplasm | - | PALPR_RS06165 | -
undecaprenyl-diphosphatase | H2O + Undecaprenyl diphosphate => H+ + phosphate + Undecaprenyl phosphate | cytoplasm | 3.6.1.27 | PALPR_RS06195 | -
UDP-N-acetylglucosamine:undecaprenylphosphate N-acetylglucosamine -1-phosphate transferase | UDP-N-acetyl-alpha-D-glucosamine(2-) + Undecaprenyl phosphate => UMP + Undecaprenyl diphospho N-acetyl-glucosamine | cytoplasm | 2.7.8.33 | PALPR_RS04095 | -
phospho-N-acetylmuramoyl-pentapeptide-transferase (gamma-glutamate) | UDP-N-acetylmuramoyl-L-alanyl-gamma-D-glutamyl-L-lysyl-D-alanyl-D-alanine + Undecaprenyl phosphate => Undecaprenyl-diphospho-N-acetylmuramoyl-L-alanyl-gamma-D-glutamyl-L-lysyl-D-alanyl-D-alanine + UMP | cytoplasm | 2.7.8.13 | PALPR_RS07510 | -
UDP-N-acetylglucosamine-N-acetylmuramyl-(pentapeptide)pyrophosphoryl-undecaprenol N-acetylglucosamine transferase | Undecaprenyl-diphospho-N-acetylmuramoyl-L-alanyl-gamma-D-glutamyl-L-lysyl-D-alanyl-D-alanine + UDP-N-acetyl-alpha-D-glucosamine(2-) => H+ + Undecaprenyl-diphospho-N-acetylmuramoyl-(N-acetylglucosamine)-L-alanyl-gamma-D-glutamyl-L-lysyl-D-alanyl-D-alanine + UDP | cytoplasm | 2.4.1.227 | PALPR_RS07495 | -
Undecaprenyl diphosphate synthase | Farnesyl diphosphate + 8 Isopentenyl diphosphate => 8 Diphosphate + Undecaprenyl diphosphate | cytoplasm | 2.5.1.31 | PALPR_RS10975 or PALPR_RS07225 | -

Genes: PALPR_RS04095, PALPR_RS00780, PALPR_RS00785, PALPR_RS00155, PALPR_RS07510, PALPR_RS06165, PALPR_RS00830, PALPR_RS02045, PALPR_RS06055, PALPR_RS07515, PALPR_RS07495, PALPR_RS07505, PALPR_RS13135, PALPR_RS07490, PALPR_RS00030, PALPR_RS06195, PALPR_RS10975, PALPR_RS07225